Organism: Vespula germanica. Proteins placed by automatic annotation (unreviewed entries).

Sub-pathway: xanthine from guanine
Step 1 of 1: guanine deaminase (EC 3.5.4.3). Genes: HZH68_010632 (A0A834N4B3)
  guanine + H2O + H(+) = xanthine + NH4(+) [RHEA:14665]

Pathway: guanine degradation (purine metabolism) in Vespula germanica.
